Lipoprotein biosynthesis (signal peptide cleavage) in Pelagibaculum spongiae

Class: Protein modification. Proteins placed by automatic annotation (unreviewed entries).

Other members. Genes: lspA (DC094_07545, A0A2V1GZR9)
